Valine, leucine and isoleucine biosynthesis in Pseudorhizobium banfieldiae
Subsystem of KBase model GCF_000967425.1, a genome-scale metabolic model of Pseudorhizobium banfieldiae. It holds 8 reactions and 10 genes.
The model file names no subsystems; reactions are grouped by the subsystem or pathway that their identifiers have in BiGG, VMH, KEGG or MetaCyc, so a group may be only a fragment of its pathway.

- H2O + Acetyl-CoA + 3-Methyl-2-oxobutanoate => CoA + H+ + 2-Isopropylmalate in the cytosol. acetyl-CoA:3-methyl-2-oxobutanoate C-acetyltransferase (thioester-hydrolysing, carboxymethyl-forming) (EC 2.3.3.13, 4.1.3.12), encoded by NT26_RS11350.
- 2-Isopropylmalate <=> H2O + 2-Isopropylmaleate in the cytosol. 2-Isopropylmalate hydro-lyase (EC 4.2.1.33), encoded by NT26_RS18085 or NT26_RS16990 or (NT26_RS16990 and NT26_RS18085).
- 3-Isopropylmalate <=> H2O + 2-Isopropylmaleate in the cytosol. 3-Isopropylmalate hydro-lyase (EC 4.2.1.33), encoded by NT26_RS18085 or NT26_RS16990 or (NT26_RS16990 and NT26_RS18085).
- 2-Aceto-2-hydroxybutanoate <=> (R)-3-Hydroxy-3-methyl-2-oxopentanoate in the cytosol. (S)-2-Aceto-2-hydroxybutanoate:NADP+ oxidoreductase (isomerizing) (EC 1.1.1.86, 5.4.99.3), encoded by NT26_RS09990.
- NADP + 2,3-Dihydroxy-3-methylvalerate <=> NADPH + H+ + (R)-3-Hydroxy-3-methyl-2-oxopentanoate in the cytosol. (R)-2,3-Dihydroxy-3-methylpentanoate:NADP+ oxidoreductase (isomerizing) (EC 1.1.1.86), encoded by NT26_RS09990.
- NAD + 3-Isopropylmalate <=> NADH + H+ + 2-isopropyl-3-oxosuccinate in the cytosol. 3-Isopropylmalate:NAD+ oxidoreductase (EC 1.1.1.85), encoded by NT26_RS03390 and NT26_RS03335 and NT26_RS18095.
- 2,3-Dihydroxy-3-methylvalerate => H2O + 3MOP in the cytosol. (R)-2,3-Dihydroxy-3-methylpentanoate hydro-lyase (EC 4.2.1.9), encoded by NT26_RS07250 and NT26_RS15700 and NT26_RS10640.
- NADP + 2,3-Dihydroxy-isovalerate <=> NADPH + H+ + 2-Oxo-3-hydroxyisovalerate in the cytosol. (R)-2,3-Dihydroxy-3-methylbutanoate:NADP+ oxidoreductase (isomerizing) (EC 1.1.1.86), encoded by NT26_RS09990.

Genes: NT26_RS11350, NT26_RS09990, NT26_RS18085, NT26_RS16990, NT26_RS03390, NT26_RS03335, NT26_RS18095, NT26_RS07250, NT26_RS15700, NT26_RS10640